L-arginine biosynthesis in Chitinophaga barathri

Class: Amino-acid biosynthesis. Proteins placed by automatic annotation (unreviewed entries).

Sub-pathway: N(2)-acetyl-L-ornithine from L-glutamate
Step 2 of 4: acetylglutamate kinase (EC 2.7.2.8). Genes: argB (EG028_04495, A0A3N4MQQ8)
  N-acetyl-L-glutamate + ATP = N-acetyl-L-glutamyl 5-phosphate + ADP [RHEA:14629]
Step 3 of 4: N-acetyl-gamma-glutamyl-phosphate reductase (EC 1.2.1.38). Genes: argC (EG028_04510, A0A3N4N476)
  N-acetyl-L-glutamate 5-semialdehyde + phosphate + NADP(+) = N-acetyl-L-glutamyl 5-phosphate + NADPH + H(+) [RHEA:21588]

Sub-pathway: carbamoyl phosphate from bicarbonate
Step 1 of 1: carbamoyl-phosphate synthase (glutamine-hydrolyzing) (EC 6.3.5.5). Genes: carA (EG028_12255, A0A3N4MFM6)
  hydrogencarbonate + L-glutamine + 2 ATP + H2O = carbamoyl phosphate + L-glutamate + 2 ADP + phosphate + 2 H(+) [RHEA:18633]
  L-glutamine + H2O = L-glutamate + NH4(+) [RHEA:15889]

Sub-pathway: L-arginine from L-ornithine and carbamoyl phosphate
Step 3 of 3: argininosuccinate lyase (EC 4.3.2.1). Genes: argH (EG028_04480, A0A3N4MKI5)
  2-(N(omega)-L-arginino)succinate = fumarate + L-arginine [RHEA:24020]

Not placed at a step:
Member: N-succinylornithine carbamoyltransferase (EC 2.1.3.11). Genes: argF' (EG028_04500, A0A3N4MF37)
  N(2)-succinyl-L-ornithine + carbamoyl phosphate = N(2)-succinyl-L-citrulline + phosphate + H(+) [RHEA:25884]
Other members. Genes: argG (EG028_04515, A0A3N4MET1)
